Phosphatidylglycerol biosynthesis in Nothocercus nigrocapillus

Class: Phospholipid metabolism. Proteins placed by automatic annotation (unreviewed entries).

Sub-pathway: phosphatidylglycerol from CDP-diacylglycerol
Step 1 of 2: CDP-diacylglycerol--glycerol-3-phosphate 1-phosphatidyltransferase (EC 2.7.8.5). Genes: Pgs1 (NOTNIG_R05494, A0A851TQH4)
  a CDP-1,2-diacyl-sn-glycerol + sn-glycerol 3-phosphate = a 1,2-diacyl-sn-glycero-3-phospho-(1'-sn-glycero-3'-phosphate) + CMP + H(+) [RHEA:12593]
